Tetrahydrofolate interconversion in Paraburkholderia ginsengisoli

Class: One-carbon metabolism. Proteins placed by automatic annotation (unreviewed entries).

Member: glycine hydroxymethyltransferase (EC 2.1.2.1). Genes: glyA (I6I06_08920, A0A7T4T7I9), glyA (I6I06_22235, A0A7T4TBV8)
  (6R)-5,10-methylene-5,6,7,8-tetrahydrofolate + glycine + H2O = (6S)-5,6,7,8-tetrahydrofolate + L-serine [RHEA:15481]
Member: methylenetetrahydrofolate reductase (NADH) (EC 1.5.1.54); methylenetetrahydrofolate reductase [NAD(P)H] (EC 1.5.1.20). Genes: metF (I6I06_12305, A0A7T4T7Q1)
  (6S)-5-methyl-5,6,7,8-tetrahydrofolate + NAD(+) = (6R)-5,10-methylene-5,6,7,8-tetrahydrofolate + NADH + H(+) [RHEA:19821]
Member: methylenetetrahydrofolate dehydrogenase (NADP(+)) (EC 1.5.1.5); methenyltetrahydrofolate cyclohydrolase (EC 3.5.4.9). Genes: folD (I6I06_01540, A0A7T4N2S0)
  (6R)-5,10-methylene-5,6,7,8-tetrahydrofolate + NADP(+) = (6R)-5,10-methenyltetrahydrofolate + NADPH [RHEA:22812]
  (6R)-5,10-methenyltetrahydrofolate + H2O = (6R)-10-formyltetrahydrofolate + H(+) [RHEA:23700]
